Target: Spry2
Organism: Rattus norvegicus (translated from human by orthology)
Identifier: Q5HZA2

Regulation collected from pathway and interaction resources:
1. Mapk3 (Mitogen-activated protein kinase 3) acts on Spry2 [ACSN; PMID 10601235, 11431469, 11940578, 12040186, 12697810, 12738796, 12792650, 15173823, 15187187, 15547943, 16039586, 16227978, 17052211, 17255949, 18039929, 18775330, 19091303, 19541618, 19565474, 20080742]
2. Src (Proto-oncogene tyrosine-protein kinase Src) activates (majority of sources) or inhibits Spry2 [BEL-Large-Corpus, NCI-PID, PhosphoSite, Reactome, SIGNOR, Sparser, Wang, iPTMnet, phosphoELM; PMID 12593795, 12815057, 15564375, 15637081, 16000370, 18678649, 18683950, 15212693, 16893902, 19182515]
3. Dyrk1a inhibits Spry2 [PhosphoSite, REACH, SIGNOR, Sparser, iPTMnet, phosphoELM; PMID 18678649, 20804972, 27308401]
4. A0A8I6GI01 acts on Spry2 [DEPOD, HPRD; PMID 15031289]
5. Fgfr3 acts on Spry2 [Sparser, Wang; PMID 22045636]
6. Nedd4 inhibits Spry2 [SIGNOR; PMID 19864419]
7. Raf1 acts on Spry2 [HPRD, InnateDB, PhosphoPoint; PMID 12717443]
8. Signalling regulators without a cited paper, each activates Spry2: Fgf1 [Wang]
9. Signalling regulators without a cited paper, each acts on Spry2: Mknk2 [PhosphoSite, iPTMnet]
10. Creb1 (Cyclic AMP-responsive element-binding protein 1) induces transcription of Spry2 [ExTRI, NTNU.Curated, RegNetwork, TRED, TRRUST, DoRothEA confidence A; PMID 14644509, 17599098]
11. Sp1 (Transcription factor Sp1) induces transcription of Spry2 [ExTRI, NTNU.Curated, RegNetwork, TRED, TRRUST, DoRothEA confidence A; PMID 14644509, 17599098]
12. A0A0G2JSI8 regulates transcription of Spry2 [HTRIdb; PMID 20610535]
13. A6HC66 represses transcription of Spry2 [Pavlidis2021; PMID 28196140]
14. Ets1 induces transcription of Spry2 [PAZAR, RegNetwork, TRED, TRRUST, DoRothEA confidence A; PMID 14644509]
15. Foxo1 (Forkhead box protein O1) induces transcription of Spry2 [TFactS; PMID 17254969]
16. Tfap2a induces transcription of Spry2 [RegNetwork, TRED, TRRUST, DoRothEA confidence A; PMID 14644509]
17. Transcription factors without a cited paper, each regulates transcription of Spry2: A6IQA5 [TFe, DoRothEA confidence A]
18. Binding partners, no direction known: A0A0G2JVK3 [HuRI, IntAct; PMID 24722188, 25416956]; A0A0G2K0E4 [HPRD, SPIKE; PMID 16189514, 16713569]; A0A8I6GAS1 [HPRD, IntAct, SPIKE; PMID 16189514, 25416956, 16713569]; A6HIY5 [HPRD, IntAct, SPIKE; PMID 16189514, 25416956, 16713569]; Adamtsl4 [HPRD, SPIKE; PMID 16189514]; Cblc [CancerCellMap, HPRD, NetPath, SPIKE; PMID 12234920, 16189514]; ENSRNOG00000068861 [HPRD, IntAct, SPIKE; PMID 16189514, 25416956, 16713569]; Gprin2 [HPRD, SPIKE; PMID 16189514]; Sh3kbp1 [HINT, HuRI, SPIKE; PMID 15962011]; Traf2 [HPRD, SPIKE; PMID 16189514, 16713569]; Ubash3a [HuRI, IntAct; PMID 21516116, 25416956]; Zdhhc17 [HINT, IntAct, Lit-BM-17; PMID 33961781, 25416956, 24705354, 26186194]